A KEGG organism pathway
Organism: Acinetobacter vivianii (Prokaryotes > Bacteria > other Gammaproteobacteria > Acinetobacter)
Derived from the reference map by orthology, which does not show that the pathway is active here.

[Reactions]
- L-Asparagine => L-Aspartate. L-Asparagine + H2O <=> L-Aspartate + Ammonia (R00485, EC 3.5.1.1). Catalysed by L-asparaginase: LF296_16245.
- 3-Cyano-L-alanine => gamma-Glutamyl-beta-cyanoalanine. 3-Cyano-L-alanine + L-Glutamate <=> gamma-Glutamyl-beta-cyanoalanine + H2O (R03970, EC 2.3.2.2). Catalysed by gamma-glutamyltranspeptidase / glutathione hydrolase: ggt (LF296_04925).
- 3-Aminopropiononitrile => gamma-Glutamyl-beta-aminopropiononitrile. 3-Aminopropiononitrile + L-Glutamate <=> gamma-Glutamyl-beta-aminopropiononitrile + H2O (R03971, EC 2.3.2.2). Catalysed by gamma-glutamyltranspeptidase / glutathione hydrolase: ggt.
- Glycine <=> L-Serine. 5,10-Methylenetetrahydrofolate + Glycine + H2O <=> Tetrahydrofolate + L-Serine (R00945, EC 2.1.2.1). Catalysed by glycine hydroxymethyltransferase: LF296_10260.

This pathway is Cyanoamino acid metabolism - Acinetobacter vivianii.
KEGG pathway aviv00460
Class: Metabolism > Metabolism of other amino acids
